EMBL GEMs Zymomonas mobilis subsp mobilis ATCC 10988: Riboflavin metabolism
Organism: Zymomonas mobilis subsp mobilis ATCC 10988
3 reactions and 4 genes.
The model file names no subsystems; reactions are grouped by the subsystem or pathway that their identifiers have in BiGG, VMH, KEGG or MetaCyc, so a group may be only a fragment of its pathway.

reaction | equation | compartment | EC | gene rule | PMID
ACP1 FMN | FMN + H2O → Phosphate + Riboflavin | cytosol | 3.1.3.2 | WP_012817029.1 | -
GTP cyclohydrolase II | GTP + 3 H2O → Formate + 2 H+ + Diphosphate + 2 5 Diamino 6 hydroxy 4 5 phosphoribosylamino pyrimidine | cytosol | - | WP_011240379.1 or WP_014501063.1 | -
Diaminohydroxyphosphoribosylaminopyrimidine deaminase | H+ + H2O + 2 5 Diamino 6 hydroxy 4 5 phosphoribosylamino pyrimidine → 5-Amino-6-(5'-phosphoribosylamino)uracil + Ammonium | cytosol | - | WP_014500826.1 | -

Genes: WP_012817029.1, WP_014500826.1, WP_011240379.1, WP_014501063.1